Vitamin B2 metabolism in Barnesiella intestinihominis ERR1204051
Subsystem of AGORA2 Barnesiella intestinihominis ERR1204051, a genome-scale metabolic model of Barnesiella intestinihominis ERR1204051, version 2.01. It holds 10 reactions and 9 genes.

1. 3,4-Dihydroxy-2-butanone-4-phosphate synthase, EC 4.1.99.12
   D-ribulose 5-phosphate(2-) => 3,4-dihydroxy-2-butanone 4-phosphate + Formate + H+  (cytosol)
   Genes: ERR1204051.contigs.RAST.CDS.1069 and ERR1204051.contigs.RAST.CDS.1069

2. riboflavin synthase, EC 2.5.1.9
   4-(1-D-Ribitylamino)-5-aminouracil + 3,4-dihydroxy-2-butanone 4-phosphate => 6,7-Dimethyl-8-(1-D-ribityl)lumazine + 2 H2O + phosphate  (cytosol)
   Genes: ERR1204051.contigs.RAST.CDS.1426

3. riboflavin synthase, EC 2.5.1.9
   2 6,7-Dimethyl-8-(1-D-ribityl)lumazine => 4-(1-D-Ribitylamino)-5-aminouracil + Riboflavin  (cytosol)
   Genes: ERR1204051.contigs.RAST.CDS.865

4. Riboflavin Kinase, EC 2.7.1.26
   ATP + Riboflavin => ADP + FMN + H+  (cytosol)
   Genes: ERR1204051.contigs.RAST.CDS.1384 and ERR1204051.contigs.RAST.CDS.1384

5. FMN Adenylyltransferase, EC 2.7.7.2
   ATP + FMN + H+ => FAD + Diphosphate  (cytosol)
   Genes: ERR1204051.contigs.RAST.CDS.1384 and ERR1204051.contigs.RAST.CDS.1384

6. GTP cyclohydrolase II, EC 3.5.4.25
   GTP + 3 H2O => 2,5-Diamino-6-hydroxy-4-(5-phosphoribosylamino)-pyrimidine + Formate + 2 H+ + Diphosphate  (cytosol)
   Genes: ERR1204051.contigs.RAST.CDS.1069

7. diaminohydroxyphosphoribosylaminopyrimidine deaminase, EC 3.5.4.26
   2,5-Diamino-6-hydroxy-4-(5-phosphoribosylamino)-pyrimidine + H2O + H+ => 5-Amino-6-(5-phosphoribosylamino)uracil + Ammonium  (cytosol)
   Genes: ERR1204051.contigs.RAST.CDS.2371 and ERR1204051.contigs.RAST.CDS.2371

8. 5-amino-6-(5-phosphoribosylamino)uracil reductase, EC 1.1.1.193
   5-Amino-6-(5-phosphoribosylamino)uracil + H+ + NADPH => 5-Amino-6-(5-phosphoribitylamino)uracil + NADP+  (cytosol)
   Genes: ERR1204051.contigs.RAST.CDS.2371

9. GTP diphosphokinase, EC 2.7.6.5
   ATP + GTP => AMP + Guanosine 3-diphosphate 5-triphosphate + H+  (cytosol)
   Genes: ERR1204051.contigs.RAST.CDS.1851 or ERR1204051.contigs.RAST.CDS.188

10. 5-Nucleotidase (dTMP), EC 3.1.3.35, 3.1.3.5, 3.1.3.89
   H2O + NMN => phosphate + N-Ribosylnicotinamide  (cytosol)
   Genes: ERR1204051.contigs.RAST.CDS.827 or ERR1204051.contigs.RAST.CDS.828

Genes: ERR1204051.contigs.RAST.CDS.2371, ERR1204051.contigs.RAST.CDS.1069, ERR1204051.contigs.RAST.CDS.1384, ERR1204051.contigs.RAST.CDS.1851, ERR1204051.contigs.RAST.CDS.188, ERR1204051.contigs.RAST.CDS.827, ERR1204051.contigs.RAST.CDS.828, ERR1204051.contigs.RAST.CDS.1426, ERR1204051.contigs.RAST.CDS.865